One subsystem of EMBL GEMs Lysinimicrobium pelophilum NBRC 109393, a genome-scale metabolic model of Lysinimicrobium pelophilum NBRC 109393: 4 reactions and 7 genes.
The model file names no subsystems; reactions are grouped by the subsystem or pathway that their identifiers have in BiGG, VMH, KEGG or MetaCyc, so a group may be only a fragment of its pathway.

1. Lacaldehyde reductase (R-propane-1,2-diol forming), EC 1.1.1.77
   H+ + D-Lactaldehyde + Nicotinamide adenine dinucleotide - reduced <=> (R)-Propane-1,2-diol + Nicotinamide adenine dinucleotide  (cytosol)
   Genes: WP_062378435.1

2. Methylglyoxal synthase, EC 4.2.3.3
   Dihydroxyacetone phosphate => Methylglyoxal + Phosphate  (cytosol)
   Genes: WP_062377647.1 or WP_062380912.1 (can also be spontaneous)

3. Aldose reductase (methylglyoxal), EC 1.1.1.-
   H+ + Methylglyoxal + Nicotinamide adenine dinucleotide phosphate - reduced => Acetol + Nicotinamide adenine dinucleotide phosphate  (cytosol)
   Genes: WP_062379326.1 or WP_062381297.1 or WP_062381451.1

4. Lactoylglutathione lyase, EC 4.4.1.5
   Reduced glutathione + Methylglyoxal => (R)-S-Lactoylglutathione  (cytosol)
   Genes: WP_062378313.1

Subsystem: Methylglyoxal Metabolism